Pathway: Sulfur relay system - Asticcacaulis excentricus
KEGG pathway aex04122
Organism: Asticcacaulis excentricus (Prokaryotes > Bacteria > Alphaproteobacteria > Asticcacaulis)
The steps and any description are KEGG's general ones. This genome's genes are matched to them by orthology.
Class: Genetic Information Processing > Folding, sorting and degradation

[Interactions and regulation (reference wiring, genes placed by orthology)]
* Astex_2760 [iscS]/Astex_3809 [iscS] activates Astex_2891 [TST].
* Astex_2760 [iscS]/Astex_3809 [iscS] activates Astex_2882 [tusA].
* Astex_0927 [moaD] binds Astex_0759 [moeB].
* Astex_0927 [moaD] activates Astex_0928 [MOCS2B].
* Astex_2760 [iscS]/Astex_3809 [iscS] activates Astex_0759 [moeB].

[Genes]
* Astex_2760: Cysteine desulfurase [K04487; EC 2.8.1.7]
* Astex_3809: Cysteine desulfurase [K04487; EC 2.8.1.7]
* Astex_2891: Rhodanese domain protein [K01011; EC 2.8.1.1, 2.8.1.2]
* Astex_2882: SirA-like domain-containing protein [K04085; EC 2.8.1.-]
* Astex_0585: tRNA (5-methylaminomethyl-2-thiouridylate)-methyltransferase [K00566; EC 2.8.1.13]
* Astex_0928: molybdopterin biosynthesis MoaE protein [K03635; EC 2.8.1.12]
* Astex_0389: molybdenum cofactor biosynthesis protein A [K03639; EC 4.1.99.22]
* Astex_0927: thiamineS protein [K03636]
* Astex_0759: UBA/THIF-type NAD/FAD binding protein [K21029; EC 2.7.7.80]
* Astex_0929: molybdenum cofactor biosynthesis protein C [K03637; EC 4.6.1.17]
* Astex_0388: molybdenum cofactor biosynthesis protein B [K03638; EC 2.7.7.75]
* Astex_3004: thiamine biosynthesis protein ThiS [K03154]
